EMBL GEMs Lactobacillus hayakitensis DSM 18933 JCM 14209: Murein Recycling
Organism: Lactobacillus hayakitensis DSM 18933 JCM 14209
4 reactions and 1 gene.
The model file names no subsystems; reactions are grouped by the subsystem or pathway that their identifiers have in BiGG, VMH, KEGG or MetaCyc, so a group may be only a fragment of its pathway.

1. D-alanine-D-alanine dipeptidase, EC 3.4.13.22
   D-Alanyl-D-alanine + H2O → 2 D-Alanine  (cytosol)
   Genes: WP_025023000.1

2. Murein lytic transglycosylase (murein4p3p) (periplasm)
   Two linked disacharide tetrapeptide and tripeptide murein units (uncrosslinked, middle of chain) → N-Acetyl-D-glucosamine(anhydrous)N-Acetylmuramyl-tripeptide + N-Acetyl-D-glucosamine(anhydrous)N-Acetylmuramyl-tetrapeptide  (periplasm)

3. N-Acetyl-D-glucosamine(anhydrous)N-Acetylmuramyl-tripeptide amidase (periplasm)
   N-Acetyl-D-glucosamine(anhydrous)N-Acetylmuramyl-tripeptide + H2O → L-alanine-D-glutamate-meso-2,6-diaminoheptanedioate + N-Acetyl-D-glucosamine(anhydrous)N-Acetylmuramic acid  (periplasm)

4. N-Acetyl-D-glucosamine(anhydrous)N-Acetylmuramyl-tetrapeptide amidase (periplasm)
   N-Acetyl-D-glucosamine(anhydrous)N-Acetylmuramyl-tetrapeptide + H2O → L-alanine-D-glutamate-meso-2,6-diaminoheptanedioate-D-alanine + N-Acetyl-D-glucosamine(anhydrous)N-Acetylmuramic acid  (periplasm)